A KEGG organism pathway
Organism: Thermocoleostomius sinensis (Prokaryotes > Bacteria > Cyanobacteriota > Thermocoleostomius)
The steps and any description are KEGG's general ones. This genome's genes are matched to them by orthology.

Reaction sequence 1:
(1) D-Glucose 1-phosphate => ADP-glucose. ATP + D-Glucose 1-phosphate <=> Diphosphate + ADP-glucose (R00948, EC 2.7.7.27). Catalysed by glucose-1-phosphate adenylyltransferase: OXH18_04360.
(2) ADP-glucose => Amylose. ADP-glucose + Amylose <=> ADP + Amylose (R02421, EC 2.4.1.21). Catalysed by starch synthase: glgA (OXH18_06185), glgA (OXH18_09570).
(3) Amylose <=> Starch (R02110, EC 2.4.1.18). Catalysed by 1,4-alpha-glucan branching enzyme: OXH18_08370, glgB (OXH18_09945), glgB (OXH18_23935); 1,4-alpha-glucan branching enzyme: OXH18_20650.
(4) Starch => Maltodextrin. Starch + n H2O <=> (n+1) Maltodextrin (R11261, EC 3.2.1.68). Catalysed by isoamylase: glgX (OXH18_16770), glgX (OXH18_03740), glgX (OXH18_24430).
(5) Maltodextrin <=> 1-alpha-D-[(1->4)-alpha-D-Glucosyl](n-1)-alpha-D-glucopyranoside (R01824, EC 5.4.99.15). Catalysed by (1->4)-alpha-D-glucan 1-alpha-D-glucosylmutase: treY (OXH18_04795), treY (OXH18_24435).
(6) 1-alpha-D-[(1->4)-alpha-D-Glucosyl](n-1)-alpha-D-glucopyranoside => alpha,alpha-Trehalose. 1-alpha-D-[(1->4)-alpha-D-Glucosyl](n-1)-alpha-D-glucopyranoside + H2O <=> alpha,alpha-Trehalose + Maltodextrin (R11256, EC 3.2.1.141). Catalysed by maltooligosyltrehalose trehalohydrolase: treZ (OXH18_04785).

Reaction sequence 2:
(1) Starch => D-Glucose 1-phosphate. Starch + Orthophosphate <=> Amylose + D-Glucose 1-phosphate (R02111, EC 2.4.1.1). Catalysed by glycogen phosphorylase: OXH18_00145, OXH18_00370, glgP (OXH18_02255), OXH18_09650, OXH18_09745; 4-alpha-glucanotransferase: malQ (OXH18_03015), malQ (OXH18_20845), malQ (OXH18_24985).
(2) D-Glucose 1-phosphate <=> D-Glucose 6-phosphate (R08639, EC 5.4.2.2). Catalysed by phosphoglucomutase: pgm (OXH18_10200).

Further reactions:
  D-Glucose 1-phosphate => CDP-glucose. CTP + D-Glucose 1-phosphate <=> Diphosphate + CDP-glucose (R00956, EC 2.7.7.33). Catalysed by glucose-1-phosphate cytidylyltransferase: rfbF (OXH18_17345).
  D-Glucose => D-Glucose 6-phosphate. ATP + D-Glucose <=> ADP + D-Glucose 6-phosphate (R00299, EC 2.7.1.2). Catalysed by glucokinase: OXH18_19785; glucokinase: OXH18_18785.
  D-Glucose 6-phosphate <=> D-Fructose 6-phosphate (R00771, EC 5.3.1.9). Catalysed by glucose-6-phosphate isomerase: OXH18_03025.
  Cellobiose => D-Glucose. Cellobiose + H2O <=> 2 D-Glucose (R00306, EC 3.2.1.21). Catalysed by beta-glucosidase: OXH18_14765; beta-glucosidase: OXH18_08630.
  Cellodextrin => Cellobiose + D-Glucose. Cellodextrin + (n-2) H2O <=> (n-2) D-Glucose + Cellobiose (R02887, EC 3.2.1.21). Catalysed by beta-glucosidase: OXH18_14765; beta-glucosidase: OXH18_08630.
  Starch <=> Dextrin + Maltose (R02112, EC 3.2.1.1, 3.2.1.133). Catalysed by alpha-amylase: OXH18_05485; cyclomaltodextrinase / maltogenic alpha-amylase / neopullulanase: OXH18_24610; maltose alpha-D-glucosyltransferase / alpha-amylase: OXH18_16485, OXH18_01265, treS (OXH18_03020).
  Maltose => D-Glucose. Maltose + H2O <=> 2 D-Glucose (R00028, EC 3.2.1.20). Catalysed by alpha-glucosidase: OXH18_17160.
  Maltose <=> alpha,alpha-Trehalose (R01557, EC 5.4.99.16). Catalysed by maltose alpha-D-glucosyltransferase / alpha-amylase: OXH18_16485, OXH18_01265, treS.
  Maltose => D-Glucose + Amylose. Amylose + n D-Glucose <=> n Maltose (R05196, EC 2.4.1.25). Catalysed by 4-alpha-glucanotransferase: malQ.
  Starch <=> Cyclomaltodextrin (R11260, EC 2.4.1.19). Catalysed by cyclomaltodextrin glucanotransferase: OXH18_10465.
  Cyclomaltodextrin => Maltodextrin. Cyclomaltodextrin + H2O <=> Maltodextrin (R03122, EC 3.2.1.54). Catalysed by cyclomaltodextrinase / maltogenic alpha-amylase / neopullulanase: OXH18_24610.
  Maltodextrin => Maltose. Maltodextrin + H2O <=> Maltose (R11262, EC 3.2.1.1, 3.2.1.133). Catalysed by alpha-amylase: OXH18_05485; cyclomaltodextrinase / maltogenic alpha-amylase / neopullulanase: OXH18_24610; maltose alpha-D-glucosyltransferase / alpha-amylase: OXH18_16485, OXH18_01265, treS.
  Sucrose 6'-phosphate => Sucrose. Sucrose 6'-phosphate + H2O <=> Sucrose + Orthophosphate (R00805, EC 3.1.3.24). Catalysed by sucrose-6-phosphatase: OXH18_17335.
  Sucrose => D-Glucose + D-Fructose. Sucrose + H2O <=> D-Fructose + D-Glucose (R00801, EC 3.2.1.20). Catalysed by alpha-glucosidase: OXH18_17160.
  D-Fructose => D-Fructose 6-phosphate. ATP + D-Fructose <=> ADP + D-Fructose 6-phosphate (R00760, EC 2.7.1.4). Catalysed by fructokinase: OXH18_01995.
  beta-D-Glucoside => D-Glucose. beta-D-Glucoside + H2O <=> D-Glucose + ROH (R03527, EC 3.2.1.21). Catalysed by beta-glucosidase: OXH18_14765; beta-glucosidase: OXH18_08630.

The pathway described above: Starch and sucrose metabolism - Thermocoleostomius sinensis
KEGG pathway tsin00500
Class: Metabolism > Carbohydrate metabolism

Modules complete in this genome:
  Trehalose biosynthesis, D-glucose-1P => trehalose (M00565)
  Glycogen biosynthesis, glucose-1P => glycogen/starch (M00854)
